# Vesicle trafficking > post-Golgi trafficking > clathrin coated vesicle (CCV) machinery > AP-5 cargo adaptor complex > large subunit beta (AP5B)

Organism: Davidia involucrata
Source: MapMan bin assignment (PLAZA 5.0)

Genes assigned to this bin (1):
- Dinv12051

Identifier: 22.3.1.6.2
Parent bin: Vesicle trafficking > post-Golgi trafficking > clathrin coated vesicle (CCV) machinery > AP-5 cargo adaptor complex
